Valine, leucine and isoleucine biosynthesis - Rubinisphaera brasiliensis
KEGG pathway pbs00290
Organism: Rubinisphaera brasiliensis (Prokaryotes > Bacteria > Planctomycetota > Rubinisphaera)
Derived from the reference map by orthology, which does not show that the pathway is active here.
Class: Metabolism > Amino acid metabolism

Valine/isoleucine biosynthesis, pyruvate => valine / 2-oxobutanoate => isoleucine (module M00019, complete in this genome):
(1) Pyruvate => (S)-2-Acetolactate. (S)-2-Acetolactate + CO2 <=> 2 Pyruvate (R00226, EC 2.2.1.6). Catalysed by acetolactate synthase I/II/III large subunit: Plabr_2340; acetolactate synthase I/III small subunit: Plabr_3489.
(2) (S)-2-Acetolactate <=> 3-Hydroxy-3-methyl-2-oxobutanoic acid (R05071, EC 1.1.1.86). Catalysed by ketol-acid reductoisomerase: Plabr_3490.
(3) 3-Hydroxy-3-methyl-2-oxobutanoic acid <=> (R)-2,3-Dihydroxy-3-methylbutanoate. (R)-2,3-Dihydroxy-3-methylbutanoate + NADP+ <=> 3-Hydroxy-3-methyl-2-oxobutanoic acid + NADPH + H+ (R04440, EC 1.1.1.86). Catalysed by ketol-acid reductoisomerase: Plabr_3490.
Alternative to steps 2-3: (S)-2-Acetolactate => (R)-2,3-Dihydroxy-3-methylbutanoate. (R)-2,3-Dihydroxy-3-methylbutanoate + NADP+ <=> (S)-2-Acetolactate + NADPH + H+ (R04439, EC 1.1.1.86). Catalysed by ketol-acid reductoisomerase: Plabr_3490.
(4) (R)-2,3-Dihydroxy-3-methylbutanoate => 3-Methyl-2-oxobutanoic acid. (R)-2,3-Dihydroxy-3-methylbutanoate <=> 3-Methyl-2-oxobutanoic acid + H2O (R04441, EC 4.2.1.9). Catalysed by dihydroxy-acid dehydratase: Plabr_0019, Plabr_3496.
(5) 3-Methyl-2-oxobutanoic acid => L-Valine. L-Valine + 2-Oxoglutarate <=> 3-Methyl-2-oxobutanoic acid + L-Glutamate (R01214, EC 2.6.1.42). Catalysed by branched-chain amino acid aminotransferase: Plabr_2136, Plabr_3516.
(6) New starting compound: 2-Oxobutanoate => (S)-2-Aceto-2-hydroxybutanoate. Pyruvate + 2-Oxobutanoate <=> (S)-2-Aceto-2-hydroxybutanoate + CO2 (R08648, EC 2.2.1.6). Catalysed by acetolactate synthase I/II/III large subunit: Plabr_2340; acetolactate synthase I/III small subunit: Plabr_3489.
(7) (S)-2-Aceto-2-hydroxybutanoate <=> (R)-3-Hydroxy-3-methyl-2-oxopentanoate (R05069, EC 1.1.1.86). Catalysed by ketol-acid reductoisomerase: Plabr_3490.
(8) (R)-3-Hydroxy-3-methyl-2-oxopentanoate <=> (R)-2,3-Dihydroxy-3-methylpentanoate. (R)-2,3-Dihydroxy-3-methylpentanoate + NADP+ <=> (R)-3-Hydroxy-3-methyl-2-oxopentanoate + NADPH + H+ (R05068, EC 1.1.1.86). Catalysed by ketol-acid reductoisomerase: Plabr_3490.
(9) (R)-2,3-Dihydroxy-3-methylpentanoate => (S)-3-Methyl-2-oxopentanoic acid. (R)-2,3-Dihydroxy-3-methylpentanoate <=> (S)-3-Methyl-2-oxopentanoic acid + H2O (R05070, EC 4.2.1.9). Catalysed by dihydroxy-acid dehydratase: Plabr_0019, Plabr_3496.
(10) (S)-3-Methyl-2-oxopentanoic acid => L-Isoleucine. L-Isoleucine + 2-Oxoglutarate <=> (S)-3-Methyl-2-oxopentanoic acid + L-Glutamate (R02199, EC 2.6.1.42). Catalysed by branched-chain amino acid aminotransferase: Plabr_2136, Plabr_3516.

Leucine biosynthesis, 2-oxoisovalerate => 2-oxoisocaproate (module M00432, complete in this genome):
(1) 3-Methyl-2-oxobutanoic acid + Acetyl-CoA => alpha-Isopropylmalate. alpha-Isopropylmalate + CoA <=> Acetyl-CoA + 3-Methyl-2-oxobutanoic acid + H2O (R01213, EC 2.3.3.13). Catalysed by 2-isopropylmalate synthase: Plabr_0471, Plabr_2719.
(2) alpha-Isopropylmalate <=> (2R,3S)-3-Isopropylmalate. alpha-Isopropylmalate <=> 2-Isopropylmaleate + H2O (R03968, EC 4.2.1.33). Catalysed by 3-isopropylmalate/(R)-2-methylmalate dehydratase large subunit: Plabr_4771; 3-isopropylmalate/(R)-2-methylmalate dehydratase small subunit: Plabr_4770. Then: (2R,3S)-3-Isopropylmalate <=> 2-Isopropylmaleate + H2O (R04001, EC 4.2.1.33). Catalysed by 3-isopropylmalate/(R)-2-methylmalate dehydratase large subunit: Plabr_4771; 3-isopropylmalate/(R)-2-methylmalate dehydratase small subunit: Plabr_4770.
(3) (2R,3S)-3-Isopropylmalate => 4-Methyl-2-oxopentanoate. (2R,3S)-3-Isopropylmalate + NAD+ <=> (2S)-2-Isopropyl-3-oxosuccinate + NADH + H+ (R04426, EC 1.1.1.85). Catalysed by 3-isopropylmalate dehydrogenase: Plabr_3990. Then: 4-Methyl-2-oxopentanoate + CO2 <=> (2S)-2-Isopropyl-3-oxosuccinate (R01652). Non-enzymatic.

Isoleucine biosynthesis, pyruvate => 2-oxobutanoate (module M00535, partly present):
(1) Pyruvate => (R)-2-Methylmalate. Reaction R07399. No gene is listed for this step.
(2) (R)-2-Methylmalate => 2-Methylmaleate. (R)-2-Methylmalate <=> 2-Methylmaleate + H2O (R03896, EC 4.2.1.35). Catalysed by 3-isopropylmalate/(R)-2-methylmalate dehydratase large subunit: Plabr_4771; 3-isopropylmalate/(R)-2-methylmalate dehydratase small subunit: Plabr_4770.
(3) 2-Methylmaleate => D-erythro-3-Methylmalate. 2-Methylmaleate + H2O <=> D-erythro-3-Methylmalate (R03898, EC 4.2.1.35). Catalysed by 3-isopropylmalate/(R)-2-methylmalate dehydratase large subunit: Plabr_4771; 3-isopropylmalate/(R)-2-methylmalate dehydratase small subunit: Plabr_4770.
(4) D-erythro-3-Methylmalate => 2-Oxobutanoate. 2-Oxobutanoate + CO2 + NADH + H+ <=> D-erythro-3-Methylmalate + NAD+ (R00994, EC 1.1.1.85). Catalysed by 3-isopropylmalate dehydrogenase: Plabr_3990.

Further reactions:
L-Leucine <=> 4-Methyl-2-oxopentanoate. L-Leucine + 2-Oxoglutarate <=> 4-Methyl-2-oxopentanoate + L-Glutamate (R01090, EC 2.6.1.42). Catalysed by branched-chain amino acid aminotransferase: Plabr_2136, Plabr_3516.

Modules complete in this genome:
Valine/isoleucine biosynthesis, pyruvate => valine / 2-oxobutanoate => isoleucine (M00019)
Leucine biosynthesis, 2-oxoisovalerate => 2-oxoisocaproate (M00432)
